MapMan bin: Protein biosynthesis > mRNA quality control > NGD No-Go Decay > Ribosome-associated Quality Control (RQC) complex
Species: Aegilops tauschii
Database: MapMan bin assignment (PLAZA 5.0)
Identifier: 17.3.3.2
Parent bin: Protein biosynthesis > mRNA quality control > NGD No-Go Decay
Child terms with annotated genes: Protein biosynthesis > mRNA quality control > NGD No-Go Decay > Ribosome-associated Quality Control (RQC) complex > E3 ubiquitin ligase component LTN1 (1); Protein biosynthesis > mRNA quality control > NGD No-Go Decay > Ribosome-associated Quality Control (RQC) complex > component RQC1 (1); Protein biosynthesis > mRNA quality control > NGD No-Go Decay > Ribosome-associated Quality Control (RQC) complex > component RQC2 (1)

Protein biosynthesis > mRNA quality control > NGD No-Go Decay > Ribosome-associated Quality Control (RQC) complex > E3 ubiquitin ligase component LTN1 (1):
AET5Gv21228600

Protein biosynthesis > mRNA quality control > NGD No-Go Decay > Ribosome-associated Quality Control (RQC) complex > component RQC1 (1):
AET5Gv20695400

Protein biosynthesis > mRNA quality control > NGD No-Go Decay > Ribosome-associated Quality Control (RQC) complex > component RQC2 (1):
AET5Gv20237600
